EMBL GEMs Methyloversatilis discipulorum FAM1: Tyrosine, Tryptophan, and Phenylalanine Metabolism
Organism: Methyloversatilis discipulorum FAM1
20 reactions and 26 genes.
The model file names no subsystems; reactions are grouped by the subsystem or pathway that their identifiers have in BiGG, VMH, KEGG or MetaCyc, so a group may be only a fragment of its pathway.

reaction | equation | compartment | EC | gene rule | PMID
3-deoxy-D-arabino-heptulosonate 7-phosphate synthetase | D-Erythrose 4-phosphate + H2O + Phosphoenolpyruvate -> 2-Dehydro-3-deoxy-D-arabino-heptonate 7-phosphate + Phosphate | cytosol | 2.5.1.54 | aroG or METFAM1_RS0106795 | -
3-dehydroquinate synthase | 2-Dehydro-3-deoxy-D-arabino-heptonate 7-phosphate -> 3-Dehydroquinate + Phosphate | cytosol | 4.2.3.4 | aroB | -
3-dehydroquinate dehydratase, irreversible | 3-Dehydroquinate -> 3-Dehydroshikimate + H2O | cytosol | 4.2.1.10 | aroQ | -
Shikimate dehydrogenase | 3-Dehydroshikimate + H+ + Nicotinamide adenine dinucleotide phosphate - reduced <-> Nicotinamide adenine dinucleotide phosphate + Shikimate | cytosol | 1.1.1.282 | aroE | -
Shikimate kinase | ATP + Shikimate -> ADP + H+ + Shikimate 5-phosphate | cytosol | 2.7.1.71 | METFAM1_RS0116350 | -
3-phosphoshikimate 1-carboxyvinyltransferase | Phosphoenolpyruvate + Shikimate 5-phosphate <-> 5-O-(1-Carboxyvinyl)-3-phosphoshikimate + Phosphate | cytosol | 2.5.1.19 | METFAM1_RS0108125 or aroA | -
Chorismate synthase | 5-O-(1-Carboxyvinyl)-3-phosphoshikimate -> Chorismate + Phosphate | cytosol | 4.2.3.5 | aroC | -
Anthranilate synthase | Chorismate + L-Glutamine -> Anthranilate + L-Glutamate + H+ + Pyruvate | cytosol | 4.1.3.27 | METFAM1_RS0119485 and trpE | -
Anthranilate phosphoribosyltransferase | Anthranilate + 5-Phospho-alpha-D-ribose 1-diphosphate -> Diphosphate + N-(5-Phospho-D-ribosyl)anthranilate | cytosol | 2.4.2.18 | trpD or ybiB or ybiB | -
Phosphoribosylanthranilate isomerase (irreversible) | N-(5-Phospho-D-ribosyl)anthranilate -> 1-(2-Carboxyphenylamino)-1-deoxy-D-ribulose 5-phosphate | cytosol | 5.3.1.24 | WP_024300876.1 | -
Indole-3-glycerol-phosphate synthase | 1-(2-Carboxyphenylamino)-1-deoxy-D-ribulose 5-phosphate + H+ -> C'-(3-Indolyl)-glycerol 3-phosphate + CO2 + H2O | cytosol | 4.1.1.48 | trpC | -
Tryptophan synthase (indoleglycerol phosphate) | C'-(3-Indolyl)-glycerol 3-phosphate + L-Serine -> Glyceraldehyde 3-phosphate + H2O + L-Tryptophan | cytosol | 4.2.1.20 | trpB and trpA | -
Tryptophan synthase (indoleglycerol phosphate) | C'-(3-Indolyl)-glycerol 3-phosphate -> Glyceraldehyde 3-phosphate + Indole | cytosol | 4.2.1.20 | trpA | -
Tryptophan synthase (indole) | Indole + L-Serine -> H2O + L-Tryptophan | cytosol | 4.2.1.20 | trpB | -
Phenylalanine transaminase | 2-Oxoglutarate + L-Phenylalanine <-> L-Glutamate + Phenylpyruvate | cytosol | 2.6.1.9 | hisH or METFAM1_RS0117800 or WP_019917873.1 or hisC or METFAM1_RS0108970 or METFAM1_RS0110545 or METFAM1_RS0110585 or METFAM1_RS0102305 | -
Tyrosine transaminase | 2-Oxoglutarate + L-Tyrosine <-> 3-(4-Hydroxyphenyl)pyruvate + L-Glutamate | cytosol | 2.6.1.1, 2.6.1.5, 2.6.1.57 | hisH or METFAM1_RS0117800 or WP_019917873.1 or hisC or METFAM1_RS0110545 or METFAM1_RS0102305 | -
Indolepyruvate ferredoxin oxidoreductase (phenylpyvurate) | Coenzyme A + Phenylpyruvate + Ferredoxin (oxidized form 4:2) <-> CO2 + H+ + Phenylacetyl-CoA + Ferredoxin (reduced form 4:2) | cytosol | - | - | -
Chorismate mutase | Chorismate -> Prephenate | cytosol | 5.4.99.5 | pheA | -
Prephenate dehydrogenase | Nicotinamide adenine dinucleotide + Prephenate -> 3-(4-Hydroxyphenyl)pyruvate + CO2 + Nicotinamide adenine dinucleotide - reduced | cytosol | 1.3.1.12 | METFAM1_RS0108125 | -
Prephenate dehydratase | H+ + Prephenate -> CO2 + H2O + Phenylpyruvate | cytosol | 4.2.1.91 | pheA | -